Organism: Mus musculus (translated from human by orthology)

Regulation collected from pathway and interaction resources:
1. Ar (Androgen receptor) regulates transcription of [this gene product] [HTRIdb; PMID 20610535]

Target: Syt13
Identifier: Q9EQT6
Protein name: Synaptotagmin-13